MapMan bin: Cell wall organisation > cutin and suberin > alkyl-hydrocinnamate biosynthesis
Species: Durio zibethinus
Database: MapMan bin assignment (PLAZA 5.0)
Identifier: 21.9.2
Parent bin: Cell wall organisation > cutin and suberin
Child terms with annotated genes: Cell wall organisation > cutin and suberin > alkyl-hydrocinnamate biosynthesis > feruroyl-coenzyme A transferase (7)

Cell wall organisation > cutin and suberin > alkyl-hydrocinnamate biosynthesis > feruroyl-coenzyme A transferase (7):
- Duzib084G0090
- Duzib132G0871
- Duzib147G0845
- Duzib187G0493
- Duzib205G0666
- Duzib248G0573
- Duzib264G1084
